# Protein biosynthesis > ribosome biogenesis > large ribosomal subunit (LSU) > LSU proteome > component RPL19

Organism: Allium sativum
Source: MapMan bin assignment (PLAZA 5.0)

Genes assigned to this bin (7):
- Asa6G03617
- Asa1G00139
- Asa5G04369
- Asa6G00018
- Asa8G00917
- Asa7G03324
- Asa7G05876

Identifier: 17.1.2.1.20
Parent bin: Protein biosynthesis > ribosome biogenesis > large ribosomal subunit (LSU) > LSU proteome
